UMP biosynthesis via de novo pathway in Actinomadura soli

Class: Pyrimidine metabolism. Proteins placed by automatic annotation (unreviewed entries).

Sub-pathway: (S)-dihydroorotate from bicarbonate
Step 1 of 3: carbamoyl-phosphate synthase (glutamine-hydrolyzing) (EC 6.3.5.5); glutaminase (EC 3.5.1.2). Genes: carA (ETD83_03755, A0A5C4JIX1)
  hydrogencarbonate + L-glutamine + 2 ATP + H2O = carbamoyl phosphate + L-glutamate + 2 ADP + phosphate + 2 H(+) [RHEA:18633]
  L-glutamine + H2O = L-glutamate + NH4(+) [RHEA:15889]
Step 2 of 3: aspartate carbamoyltransferase (EC 2.1.3.2). Genes: pyrB (ETD83_03765, A0A5C4JL87)
  carbamoyl phosphate + L-aspartate = N-carbamoyl-L-aspartate + phosphate + H(+) [RHEA:20013]
Step 3 of 3: dihydroorotase (EC 3.5.2.3). Genes: pyrC (ETD83_03760, A0A5C4JIS7)
  (S)-dihydroorotate + H2O = N-carbamoyl-L-aspartate + H(+) [RHEA:24296]

Sub-pathway: orotate from (S)-dihydroorotate (quinone route)
Step 1 of 1: dihydroorotate dehydrogenase (quinone) (EC 1.3.5.2). Genes: pyrD (ETD83_18205, A0A5C4JBN6)
  (S)-dihydroorotate + a quinone = orotate + a quinol [RHEA:30187]

Sub-pathway: UMP from orotate
Step 1 of 2: orotate phosphoribosyltransferase (EC 2.4.2.10). Genes: pyrE (ETD83_35140, A0A5C4J1R6)
  orotidine 5'-phosphate + diphosphate = orotate + 5-phospho-alpha-D-ribose 1-diphosphate [RHEA:10380]
Step 2 of 2: orotidine-5'-phosphate decarboxylase (EC 4.1.1.23). Genes: pyrF (ETD83_03735, A0A5C4JJS7)
  orotidine 5'-phosphate + H(+) = UMP + CO2 [RHEA:11596]

Not placed at a step:
Member. Genes: pyrD (ETD83_03740, A0A5C4JIM7)
  (S)-dihydroorotate + A = orotate + AH2 [RHEA:18073]
